One carbon pool by folate - Enterococcus mundtii
KEGG pathway emu00670
Organism: Enterococcus mundtii (Prokaryotes > Bacteria > Bacilli > Enterococcus)
The steps and any description are KEGG's general ones. This genome's genes are matched to them by orthology.
Class: Metabolism > Metabolism of cofactors and vitamins

C1-unit interconversion, prokaryotes (module M00140, complete in this genome):
(1) Tetrahydrofolate <=> 5,10-Methylenetetrahydrofolate. 5,10-Methylenetetrahydrofolate + Glycine + H2O <=> Tetrahydrofolate + L-Serine (R00945, EC 2.1.2.1). Catalysed by glycine hydroxymethyltransferase: glyA (EMQU_2351).
(2) 5,10-Methylenetetrahydrofolate <=> 5,10-Methenyltetrahydrofolate. 5,10-Methylenetetrahydrofolate + NADP+ <=> 5,10-Methenyltetrahydrofolate + NADPH (R01220, EC 1.5.1.5). Catalysed by methylenetetrahydrofolate dehydrogenase (NADP+) / methenyltetrahydrofolate cyclohydrolase: EMQU_0837.
(3) 5,10-Methenyltetrahydrofolate <=> 10-Formyltetrahydrofolate. 5,10-Methenyltetrahydrofolate + H2O <=> 10-Formyltetrahydrofolate + H+ (R01655, EC 3.5.4.9). Catalysed by methylenetetrahydrofolate dehydrogenase (NADP+) / methenyltetrahydrofolate cyclohydrolase: EMQU_0837.
(4) 10-Formyltetrahydrofolate <=> Tetrahydrofolate. Tetrahydrofolate + Formate + ATP <=> ADP + Orthophosphate + 10-Formyltetrahydrofolate (R00943, EC 6.3.4.3). Catalysed by formate--tetrahydrofolate ligase: fhs (EMQU_1324).

Further reactions:
- 5,10-Methylenetetrahydrofolate <=> Dihydrofolate. dUMP + 5,10-Methylenetetrahydrofolate <=> Dihydrofolate + dTMP (R02101, EC 2.1.1.45). Catalysed by thymidylate synthase: thyB (EMQU_1095).
- Dihydrofolate <=> Tetrahydrofolate. Tetrahydrofolate + NAD+ <=> Dihydrofolate + NADH + H+ (R00936, EC 1.5.1.3). Catalysed by dihydrofolate reductase: thyA (EMQU_1096), folA (EMQU_1745).
- Dihydrofolate <=> Tetrahydrofolate. Tetrahydrofolate + NADP+ <=> Dihydrofolate + NADPH + H+ (R00939, EC 1.5.1.3). Catalysed by dihydrofolate reductase: thyA, folA.
- Folinic acid => 5,10-Methenyltetrahydrofolate. ATP + Folinic acid + H+ <=> ADP + Orthophosphate + 5,10-Methenyltetrahydrofolate (R02301, EC 6.3.3.2). Catalysed by 5-formyltetrahydrofolate cyclo-ligase: fthC (EMQU_1730).
- 5,10-Methenyltetrahydrofolate => Tetrahydrofolate. 5'-Phosphoribosylglycinamide + 5,10-Methenyltetrahydrofolate + H2O <=> 5'-Phosphoribosyl-N-formylglycinamide + Tetrahydrofolate (R04326, EC 2.1.2.2). Catalysed by phosphoribosylglycinamide formyltransferase 1: purN (EMQU_1172).
- 10-Formyltetrahydrofolate => Tetrahydrofolate. L-Methionyl-tRNA + 10-Formyltetrahydrofolate <=> Tetrahydrofolate + N-Formylmethionyl-tRNA (R03940, EC 2.1.2.9). Catalysed by methionyl-tRNA formyltransferase: EMQU_2727.
- 10-Formyltetrahydrofolate <=> Tetrahydrofolate. 10-Formyltetrahydrofolate + 5'-Phosphoribosylglycinamide <=> Tetrahydrofolate + 5'-Phosphoribosyl-N-formylglycinamide (R04325, EC 2.1.2.2). Catalysed by phosphoribosylglycinamide formyltransferase 1: purN.
- 10-Formyltetrahydrofolate <=> Tetrahydrofolate. 10-Formyltetrahydrofolate + 1-(5'-Phosphoribosyl)-5-amino-4-imidazolecarboxamide <=> Tetrahydrofolate + 1-(5'-Phosphoribosyl)-5-formamido-4-imidazolecarboxamide (R04560, EC 2.1.2.3). Catalysed by phosphoribosylaminoimidazolecarboxamide formyltransferase / IMP cyclohydrolase: purH (EMQU_1173).
- Folate => Tetrahydrofolate. Tetrahydrofolate + 2 NAD+ <=> Folate + 2 NADH + 2 H+ (R00937, EC 1.5.1.3). Catalysed by dihydrofolate reductase: thyA, folA.
- Folate => Tetrahydrofolate. Tetrahydrofolate + 2 NADP+ <=> Folate + 2 NADPH + 2 H+ (R00940, EC 1.5.1.3). Catalysed by dihydrofolate reductase: thyA, folA.
- Folate <=> Dihydrofolate. Dihydrofolate + NAD+ <=> Folate + NADH + H+ (R02235, EC 1.5.1.3). Catalysed by dihydrofolate reductase: thyA, folA.
- Folate <=> Dihydrofolate. Dihydrofolate + NADP+ <=> Folate + NADPH + H+ (R02236, EC 1.5.1.3). Catalysed by dihydrofolate reductase: thyA, folA.

Modules complete in this genome:
- C1-unit interconversion, prokaryotes (M00140)
